# Mismatch repair - Eucyclogobius newberryi (tidewater goby)
KEGG pathway eny03430
Organism: Eucyclogobius newberryi (tidewater goby) (Eukaryotes > Animals > Fishes > other Teleostei)
Genes are placed on KEGG's reference pathway by orthology. The organism may not use every step.
Class: Genetic Information Processing > Replication and repair

Genes
  pold1 (140357977): DNA polymerase delta subunit 1 [K02327; EC 2.7.7.7]
  pold2 (140346447): DNA polymerase delta subunit 2 [K02328]
  ssbp1 (140367236): single-strand DNA-binding protein [K03111]
  pold3 (140355890): DNA polymerase delta subunit 3 [K03504]
  pold4 (140377556): DNA polymerase delta subunit 4 [K03505]
  pcna (140347122): proliferating cell nuclear antigen [K04802]
  140360558: replication factor A1 [K07466]
  rpa1 (140380107): replication factor A1 [K07466]
  mlh1 (140351331): DNA mismatch repair protein MLH1 [K08734]
  msh2 (140369410): DNA mismatch repair protein MSH2 [K08735]
  msh3 (140347018): DNA mismatch repair protein MSH3 [K08736]
  msh6 (140351205): DNA mismatch repair protein MSH6 [K08737]
  mlh3 (140370607): DNA mismatch repair protein MLH3 [K08739]
  140361382: replication factor A2 [K10739]
  rpa2 (140373796): replication factor A2 [K10739]
  rpa3 (140361378): replication factor A3 [K10740]
  exo1 (140350829): exonuclease 1 [K10746; EC 3.1.-.-]
  lig1 (140355934): DNA ligase 1 [K10747; EC 6.5.1.1, 6.5.1.6, 6.5.1.7]
  rfc1 (140377017): replication factor C subunit 1 [K10754]
  rfc4 (140353702): replication factor C subunit 2/4 [K10755]
  rfc2 (140353800): replication factor C subunit 2/4 [K10755]
  rfc5 (140347620): replication factor C subunit 3/5 [K10756]
  rfc3 (140360608): replication factor C subunit 3/5 [K10756]
  pms2 (140369053): DNA mismatch repair protein PMS2 [K10858]
